Tryptophan metabolism - Leptopilina boulardi
KEGG pathway lbd00380
Organism: Leptopilina boulardi (Eukaryotes > Animals > Insects > Hymenoptera)
The steps and any description are KEGG's general ones. This genome's genes are matched to them by orthology.
Only part of this genome's gene assignments is listed here.
Class: Metabolism > Amino acid metabolism

[Reactions]
- L-Tryptophan => L-Formylkynurenine. L-Tryptophan + Oxygen <=> L-Formylkynurenine (R00678, EC 1.13.11.11). Catalysed by tryptophan 2,3-dioxygenase: vermilion (127281867).
- L-Formylkynurenine => L-Kynurenine. L-Formylkynurenine + H2O <=> Formate + L-Kynurenine (R01959, EC 3.5.1.9). Catalysed by arylformamidase: KFase (127277138).
- L-Kynurenine => 3-Hydroxy-L-kynurenine. L-Kynurenine + Oxygen + NADPH + H+ <=> 3-Hydroxy-L-kynurenine + NADP+ + H2O (R01960, EC 1.14.13.9). Catalysed by kynurenine 3-monooxygenase: cn (127290443).
- L-Tryptophan => 5-Hydroxy-L-tryptophan. Tetrahydrobiopterin + L-Tryptophan + Oxygen <=> 5-Hydroxy-L-tryptophan + Dihydrobiopterin + H2O (R01814, EC 1.14.16.4). Catalysed by tryptophan 5-monooxygenase: Trhn (127282419).
- 3-Hydroxyanthranilate => Cinnavalininate. 2 3-Hydroxyanthranilate + 4 Oxygen <=> Cinnavalininate + 2 Superoxide + 2 Hydrogen peroxide + 2 H+ (R02670, EC 1.11.1.6). Catalysed by catalase: Cat (127288271), 127291048.
- Indole-3-acetaldehyde => Indole-3-acetate. Indole-3-acetaldehyde + NAD+ + H2O <=> Indole-3-acetate + NADH + H+ (R02678, EC 1.2.1.3). Catalysed by aldehyde dehydrogenase (NAD+): Aldh (127285881), 127287725, 127287726; aldehyde dehydrogenase family 7 member A1: Aldh7A1 (127286029).
- Formylanthranilate => Anthranilate. Formylanthranilate + H2O <=> Formate + Anthranilate (R00988, EC 3.5.1.9). Catalysed by arylformamidase: KFase.
- L-Kynurenine => 4-(2-Aminophenyl)-2,4-dioxobutanoate. L-Kynurenine + 2-Oxoglutarate <=> 4-(2-Aminophenyl)-2,4-dioxobutanoate + L-Glutamate (R01956, EC 2.6.1.7). Catalysed by kynurenine---oxoglutarate transaminase / cysteine-S-conjugate beta-lyase / glutamine---phenylpyruvate transaminase: Kyat (127277146); kynurenine/2-aminoadipate aminotransferase: 127280627, 127290503.
- 3-Hydroxy-L-kynurenine => 4-(2-Amino-3-hydroxyphenyl)-2,4-dioxobutanoate. 3-Hydroxy-L-kynurenine + 2-Oxoglutarate <=> 4-(2-Amino-3-hydroxyphenyl)-2,4-dioxobutanoate + L-Glutamate (R04171, EC 2.6.1.7). Catalysed by kynurenine---oxoglutarate transaminase / cysteine-S-conjugate beta-lyase / glutamine---phenylpyruvate transaminase: Kyat; kynurenine/2-aminoadipate aminotransferase: 127280627, 127290503.
- 3-Hydroxykynurenamine => 4,8-Dihydroxyquinoline. 3-Hydroxykynurenamine + Oxygen <=> 4,8-Dihydroxyquinoline + Ammonia + Hydrogen peroxide (R04907, EC 1.4.3.4). Catalysed by monoamine oxidase: 127282545.
- 2-Oxoadipate => Glutaryl-CoA. 2-Oxoadipate + CoA + NAD+ <=> Glutaryl-CoA + CO2 + NADH + H+ (R01933, EC 1.2.1.-). Catalysed by dihydrolipoyl dehydrogenase: 127288711; 2-oxoglutarate dehydrogenase E2 component (dihydrolipoamide succinyltransferase): 127284989; 2-oxoadipate dehydrogenase E1 component: 127291263.
- Glutaryl-CoA => Crotonoyl-CoA. Glutaryl-CoA + Electron-transferring flavoprotein <=> Crotonoyl-CoA + Reduced electron-transferring flavoprotein + CO2 (R02488, EC 1.3.8.6). Catalysed by glutaryl-CoA dehydrogenase: 127283487.
- Crotonoyl-CoA => (S)-3-Hydroxybutanoyl-CoA. (S)-3-Hydroxybutanoyl-CoA <=> Crotonoyl-CoA + H2O (R03026, EC 4.2.1.17). Catalysed by enoyl-CoA hydratase: Echs1 (127285767); enoyl-CoA hydratase / long-chain 3-hydroxyacyl-CoA dehydrogenase: Mtpalpha (127283650).
- Acetoacetyl-CoA => Acetyl-CoA. 2 Acetyl-CoA <=> CoA + Acetoacetyl-CoA (R00238, EC 2.3.1.9). Catalysed by acetyl-CoA C-acetyltransferase: Acat2 (127279049), Acat1 (127289357).
- 5-Hydroxy-N-formylkynurenine => 5-Hydroxykynurenine. 5-Hydroxy-N-formylkynurenine + H2O <=> 5-Hydroxykynurenine + Formate (R04911, EC 3.5.1.9). Catalysed by arylformamidase: KFase.
- 5-Hydroxykynurenamine => 4,6-Dihydroxyquinoline. 5-Hydroxykynurenamine + H2O + Oxygen <=> 4,6-Dihydroxyquinoline + Ammonia + Hydrogen peroxide + H2O (R04908, EC 1.4.3.4). Catalysed by monoamine oxidase: 127282545.
- Serotonin => 5-Hydroxyindoleacetaldehyde. Serotonin + H2O + Oxygen <=> 5-Hydroxyindoleacetaldehyde + Ammonia + Hydrogen peroxide (R02908, EC 1.4.3.4). Catalysed by monoamine oxidase: 127282545.
- 5-Hydroxyindoleacetaldehyde => 5-Hydroxyindoleacetate. 5-Hydroxyindoleacetaldehyde + NAD+ + H2O <=> 5-Hydroxyindoleacetate + H+ + NADH (R04903, EC 1.2.1.3). Catalysed by aldehyde dehydrogenase (NAD+): Aldh, 127287725, 127287726; aldehyde dehydrogenase family 7 member A1: Aldh7A1.
- Tryptamine => Indole-3-acetaldehyde. Tryptamine + H2O + Oxygen <=> Indole-3-acetaldehyde + Ammonia + Hydrogen peroxide (R02173, EC 1.4.3.4). Catalysed by monoamine oxidase: 127282545.
